Nucleotide Salvage Pathway in Albidovulum xiamenense CGMCC 1 10789
Subsystem of EMBL GEMs Albidovulum xiamenense CGMCC 1 10789, a genome-scale metabolic model of Albidovulum xiamenense CGMCC 1 10789. It holds 90 reactions and 50 genes.
The model file names no subsystems; reactions are grouped by the subsystem or pathway that their identifiers have in BiGG, VMH, KEGG or MetaCyc, so a group may be only a fragment of its pathway.

- 2',3'-Cyclic UMP + H2O → 3'-UMP + H+ in the periplasm. 2',3'-cyclic-nucleotide phosphodiesterase (UMP) (periplasm) (EC 3.1.4.16), encoded by WP_092499667.1.
- 3'-UMP + H2O → Phosphate + Uridine in the periplasm. 3'-nucleotidase (UMP) (periplasm) (EC 3.1.3.6), encoded by WP_092499667.1.
- 2',3'-Cyclic CMP + H2O → 3'-cmp + H+ in the periplasm. 2',3'-cyclic-nucleotide phosphodiesterase (CMP) (periplasm) (EC 3.1.4.16), encoded by WP_092499667.1.
- 3'-cmp + H2O → Cytidine + Phosphate in the periplasm. 3'-nucleotidase (CMP) (periplasm) (EC 3.1.3.6), encoded by WP_092499667.1.
- 2',3'-Cyclic AMP + H2O → 3'-AMP + H+ in the periplasm. 2',3'-cyclic-nucleotide phosphodiesterase (AMP) (periplasm) (EC 3.1.4.16), encoded by WP_092499667.1.
- 3'-AMP + H2O → Adenosine + Phosphate in the periplasm. 3'-nucleotidase (AMP) (periplasm) (EC 3.1.3.6), encoded by WP_092499667.1.
- 2',3'-Cyclic GMP + H2O → 3'-GMP + H+ in the periplasm. 2',3'-cyclic-nucleotide phosphodiesterase (GMP) (periplasm) (EC 3.1.4.16), encoded by WP_092499667.1.
- 3'-GMP + H2O → Guanosine + Phosphate in the periplasm. 3'-nucleotidase (GMP) (periplasm) (EC 3.1.3.6), encoded by WP_092499667.1.
- AMP + ATP ⇌ 2 ADP in the cytosol. Adenylate kinase (EC 2.7.4.3), encoded by WP_092498481.1.
- AMP + GTP ⇌ ADP + GDP in the cytosol. Adentylate kinase (GTP) (EC 2.7.4.4), encoded by WP_092498481.1.
- AMP + H2O → Adenine + Alpha-D-Ribose 5-phosphate in the cytosol. AMP nucleosidase (EC 3.2.2.4), encoded by WP_092500258.1.
- Adenine + H+ + H2O → Hypoxanthine + Ammonium in the cytosol. Adenine deaminase (EC 3.5.4.2), encoded by WP_092500259.1.
- H2O + Hypoxanthine + Nicotinamide adenine dinucleotide → H+ + Nicotinamide adenine dinucleotide - reduced + Xanthine in the cytosol. Hypoxanthine dehydrogenase (EC 1.17.1.4), encoded by WP_092500195.1 or WP_092500667.1 or WP_092501271.1 or (WP_092500490.1 and WP_092500491.1).
- Phosphate + Xanthosine ⇌ Alpha-D-Ribose 1-phosphate + Xanthine in the cytosol. Purine-nucleoside phosphorylase (Xanthosine) (EC 2.4.2.1), encoded by WP_092497871.1.
- Adenosine + Phosphate ⇌ Adenine + Alpha-D-Ribose 1-phosphate in the cytosol. Purine-nucleoside phosphorylase (Adenosine) (EC 2.4.2.1), encoded by WP_092497871.1.
- Adenine + 5-Phospho-alpha-D-ribose 1-diphosphate → AMP + Diphosphate in the cytosol. Adenine phosphoribosyltransferase (EC 2.4.2.8), encoded by WP_092500218.1.
- Deoxyadenosine + Phosphate ⇌ 2-Deoxy-D-ribose 1-phosphate + Adenine in the cytosol. Purine-nucleoside phosphorylase (Deoxyadenosine) (EC 2.4.2.1), encoded by WP_092497871.1.
- Deoxyuridine + Phosphate ⇌ 2-Deoxy-D-ribose 1-phosphate + Uracil in the cytosol. Deoxyuridine phosphorylase (EC 2.4.2.4), encoded by WP_092497871.1 or WP_092500417.1.
- Deoxyguanosine + Phosphate ⇌ 2-Deoxy-D-ribose 1-phosphate + Guanine in the cytosol. Purine-nucleoside phosphorylase (Deoxyguanosine) (EC 2.4.2.4), encoded by WP_092497871.1.
- Deoxyinosine + Phosphate ⇌ 2-Deoxy-D-ribose 1-phosphate + Hypoxanthine in the cytosol. Purine-nucleoside phosphorylase (Deoxyinosine) (EC 2.4.2.4), encoded by WP_092497871.1.
- Phosphate + Thymidine ⇌ 2-Deoxy-D-ribose 1-phosphate + Thymine in the cytosol. Thymidine phosphorylase (EC 2.4.2.4), encoded by WP_092500417.1.
- Hypoxanthine + 5-Phospho-alpha-D-ribose 1-diphosphate → IMP + Diphosphate in the cytosol. Hypoxanthine phosphoribosyltransferase (Hypoxanthine) (EC 2.4.2.8), encoded by WP_092499081.1 or WP_092500742.1.
- Inosine + Phosphate ⇌ Hypoxanthine + Alpha-D-Ribose 1-phosphate in the cytosol. Purine-nucleoside phosphorylase (Inosine) (EC 2.4.2.15), encoded by WP_092497871.1.
- Guanosine + Phosphate ⇌ Guanine + Alpha-D-Ribose 1-phosphate in the cytosol. Purine-nucleoside phosphorylase (Guanosine) (EC 2.4.2.15), encoded by WP_092497871.1.
- Guanine + H+ + H2O → Ammonium + Xanthine in the cytosol. Guanine deaminase (EC 3.5.4.3), encoded by WP_092499619.1.
- H2O + Nicotinamide adenine dinucleotide + Xanthine → H+ + Nicotinamide adenine dinucleotide - reduced + Urate in the cytosol. Xanthine dehydrogenase (EC 1.17.1.4), encoded by WP_092500195.1 or WP_092500667.1 or WP_092501271.1 or (WP_092500490.1 and WP_092500491.1).
- 5-Phospho-alpha-D-ribose 1-diphosphate + Xanthine → Diphosphate + Xanthosine 5'-phosphate in the cytosol. Xanthine phosphoribosyltransferase (EC 2.4.2.8), encoded by WP_092499081.1.
- H2O + Xanthosine 5'-phosphate → Phosphate + Xanthosine in the cytosol. 5'-nucleotidase (XMP) (EC 3.1.3.5), encoded by WP_092499667.1.
- H2O + Xanthosine → D-Ribose + Xanthine in the cytosol. Xanthosine hydrolase (EC 3.2.2.1), encoded by WP_092499409.1.
- Guanine + 5-Phospho-alpha-D-ribose 1-diphosphate → GMP + Diphosphate in the cytosol. Guanine phosphoribosyltransferase (EC 2.4.2.8), encoded by WP_092499081.1 or WP_092500742.1.
- ATP + GMP ⇌ ADP + GDP in the cytosol. Guanylate kinase (GMP:ATP) (EC 2.7.4.8), encoded by WP_092501280.1.
- GMP + H2O → Guanosine + Phosphate in the cytosol. 5'-nucleotidase (GMP) (EC 3.1.3.5), encoded by WP_092499667.1.
- 5-Phospho-alpha-D-ribose 1-diphosphate + Uracil → Diphosphate + UMP in the cytosol. Uracil phosphoribosyltransferase (EC 2.4.2.9), encoded by WP_092500420.1.
- H2O + UMP → Phosphate + Uridine in the cytosol. 5'-nucleotidase (UMP) (EC 3.1.3.5), encoded by WP_092499667.1 or WP_092500094.1.
- ATP + Uridine → ADP + H+ + UMP in the cytosol. Uridine kinase  ATPUridine (EC 2.7.1.48), encoded by WP_092498330.1.
- ATP + UMP ⇌ ADP + UDP in the cytosol. UMP kinase (EC 2.7.4.4), encoded by WP_092499655.1 or WP_092500992.1.
- GTP + Uridine → GDP + H+ + UMP in the cytosol. Uridine kinase (GTP:Uridine) (EC 2.7.1.48), encoded by WP_092498330.1.
- ATP + H+ + H2O → ITP + Ammonium in the cytosol. ATP amine hydrolysis (spontaneous) (EC 3.5.4.18), spontaneous (no gene).
- AMP + ITP ⇌ ADP + IDP in the cytosol. Adentylate kinase (ITP), encoded by WP_092498481.1.
- H2O + ITP → H+ + IMP + Diphosphate in the cytosol. Nucleoside triphosphate pyrophosphorylase (itp) (EC 3.6.1.8), encoded by WP_092497284.1.
- Cytosine + H+ + H2O → Ammonium + Uracil in the cytosol. Cytosine deaminase (EC 3.5.4.1), encoded by WP_092499596.1.
- ATP + CMP ⇌ ADP + CDP in the cytosol. Cytidylate kinase (CMP) (EC 2.7.4.25), encoded by WP_092499655.1.
- ATP + CDP ⇌ ADP + CTP in the cytosol. Nucleoside-diphosphate kinase (ATP:CDP) (EC 2.7.4.6), encoded by WP_092500759.1.
- CTP + H2O → CMP + H+ + Diphosphate in the cytosol. Nucleoside triphosphate pyrophosphorylase (ctp) (EC 3.6.1.8), encoded by WP_092500270.1 or WP_092500837.1.
- CDP + Reduced thioredoxin → DCDP + H2O + Oxidized thioredoxin in the cytosol. Ribonucleoside-diphosphate reductase (CDP) (EC 1.17.4.1), encoded by WP_092497348.1 or WP_092497721.1 or WP_092498292.1 or WP_092499094.1.
- ATP + DCMP ⇌ ADP + DCDP in the cytosol. Cytidylate kinase (dCMP) (EC 2.7.4.25), encoded by WP_092499655.1.
- ATP + DCDP ⇌ ADP + DCTP in the cytosol. Nucleoside-diphosphate kinase (ATP:dCDP) (EC 2.7.4.6), encoded by WP_092500759.1.
- DCTP + H+ + H2O → DUTP + Ammonium in the cytosol. DCTP deaminase (EC 3.5.4.13), encoded by WP_092499244.1.
- DUTP + H2O → DUMP + H+ + Diphosphate in the cytosol. DUTP diphosphatase (EC 3.6.1.23), encoded by WP_092498105.1.
- DUMP + H2O → Deoxyuridine + Phosphate in the cytosol. 5'-nucleotidase (dUMP) (EC 3.1.3.89), encoded by WP_092499667.1.
- ATP + DUMP ⇌ ADP + DUDP in the cytosol. Uridylate kinase (dUMP) (EC 2.7.4.9), encoded by WP_092500992.1.
- ATP + DUDP ⇌ ADP + DUTP in the cytosol. Nucleoside-diphosphate kinase (ATP:dUDP) (EC 2.7.4.6), encoded by WP_092500759.1.
- DCTP + H2O → DCMP + H+ + Diphosphate in the cytosol. Nucleoside triphosphate pyrophosphorylase (dctp) (EC 3.6.1.65), encoded by WP_092500270.1 or WP_092500837.1.
- DCMP + H2O → Deoxycytidine + Phosphate in the cytosol. 5'-nucleotidase (dCMP) (EC 3.1.3.89), encoded by WP_092499667.1.
- Deoxycytidine + H+ + H2O → Deoxyuridine + Ammonium in the cytosol. Deoxycytidine deaminase (EC 3.5.4.5), encoded by WP_092500416.1.
- 2 GTP → 2 Diphosphate + Cyclic diguanosine monophosphate in the cytosol. Diguanylate cyclase, encoded by WP_092497301.1 or WP_092497512.1 or WP_092499155.1 or WP_092499721.1 or WP_092500219.1 or WP_092500453.1 or WP_092500779.1 or WP_092500780.1 or WP_092501145.1 or WP_092501167.1.
- GTP + H+ + H2O → Ammonium + XTP in the cytosol. GTP amine hydrolysis (spontaneous), spontaneous (no gene).
- H2O + XTP → H+ + Diphosphate + Xanthosine 5'-phosphate in the cytosol. Nucleoside triphosphate pyrophosphorylase (xtp) (EC 3.6.1.66), encoded by WP_092497284.1.
- H2O + 5-Phosphoguanylyl(3->5)guanosine → 2 GMP + H+ in the cytosol. Linear diguanylate phosphodiesterase, no gene assigned.
- ATP + GDP ⇌ ADP + GTP in the cytosol. Nucleoside-diphosphate kinase (ATP:GDP) (EC 2.7.4.6), encoded by WP_092500759.1.
- ATP + UDP ⇌ ADP + UTP in the cytosol. Nucleoside-diphosphate kinase (ATP:UDP) (EC 2.7.4.6), encoded by WP_092500759.1.
- H2O + UTP → H+ + Diphosphate + UMP in the cytosol. Nucleoside triphosphate pyrophosphorylase (utp) (EC 3.6.1.8), encoded by WP_092500837.1.
- ATP + H+ + Nicotinate D-ribonucleotide ⇌ Deamino-NAD+ + Diphosphate in the cytosol. Nicotinate-nucleotide adenylyltransferase (EC 2.7.7.18), encoded by WP_092498392.1.
- CMP + H2O → Cytidine + Phosphate in the cytosol. 5'-nucleotidase (CMP) (EC 3.1.3.91), encoded by WP_092499667.1 or WP_092500094.1.
- Cytidine + H+ + H2O → Ammonium + Uridine in the cytosol. Cytidine deaminase (EC 3.5.4.5), encoded by WP_092500416.1.
- ATP + Cytidine → ADP + CMP + H+ in the cytosol. ATP:cytidine 5'-phosphotransferase (EC 2.7.1.48), encoded by WP_092498330.1.
- Cytidine + GTP → CMP + GDP + H+ in the cytosol. Cytidine kinase (GTP) (EC 2.7.1.48), encoded by WP_092498330.1.
- AMP + H2O → Adenosine + Phosphate in the cytosol. 5'-nucleotidase (AMP) (EC 3.1.3.5), encoded by WP_092499667.1.
- Adenosine + H+ + H2O → Inosine + Ammonium in the cytosol. Adenosine deaminase (EC 3.5.4.4), encoded by WP_092500419.1.
- H2O + Inosine → Hypoxanthine + D-Ribose in the cytosol. Inosine hydrolase (EC 3.2.2.8), encoded by WP_092499409.1.
- Adenosine + ATP → ADP + AMP + H+ in the cytosol. Adenosine kinase (EC 2.7.1.74), encoded by WP_092498481.1 or WP_092500595.1.
- GTP + H2O → GMP + H+ + Diphosphate in the cytosol. Nucleoside triphosphate pyrophosphorylase (gtp) (EC 3.6.1.8), encoded by WP_092500270.1 or WP_092500837.1.
- ATP + H2O → AMP + H+ + Diphosphate in the cytosol. Nucleoside triphosphate pyrophosphorylase (atp) (EC 3.6.1.8), encoded by WP_092500837.1.
- ADP + Reduced thioredoxin → DADP + H2O + Oxidized thioredoxin in the cytosol. Ribonucleoside-diphosphate reductase (ADP) (EC 1.17.4.1), encoded by WP_092497348.1 or WP_092497721.1 or WP_092498292.1 or WP_092499094.1.
- ATP + DAMP ⇌ ADP + DADP in the cytosol. Deoxyadenylate kinase (EC 2.7.4.3), encoded by WP_092498262.1 or WP_092498481.1.
- ATP + DADP ⇌ ADP + DATP in the cytosol. Nucleoside-diphosphate kinase (ATP:dADP) (EC 2.7.4.6), encoded by WP_092500759.1.
- DATP + H2O → DAMP + H+ + Diphosphate in the cytosol. Nucleoside triphosphate pyrophosphorylase (datp) (EC 3.6.1.19), encoded by WP_092500837.1.
- DAMP + H2O → Deoxyadenosine + Phosphate in the cytosol. 5'-nucleotidase (dAMP) (EC 3.1.3.89), encoded by WP_092499667.1.
- Deoxyadenosine + H+ + H2O → Deoxyinosine + Ammonium in the cytosol. Deoxyadenosine deaminase (EC 3.5.4.4), encoded by WP_092500419.1.
- GDP + Reduced thioredoxin → DGDP + H2O + Oxidized thioredoxin in the cytosol. Ribonucleoside-diphosphate reductase (GDP) (EC 1.17.4.1), encoded by WP_092497348.1 or WP_092497721.1 or WP_092498292.1 or WP_092499094.1.
- ATP + DGMP ⇌ ADP + DGDP in the cytosol. Deoxyguanylate kinase (dGMP:ATP) (EC 2.7.4.8), encoded by WP_092501280.1.
- ATP + DGDP ⇌ ADP + DGTP in the cytosol. Nucleoside-diphosphate kinase (ATP:dGDP) (EC 2.7.4.6), encoded by WP_092500759.1.
- DGTP + H2O → DGMP + H+ + Diphosphate in the cytosol. Nucleoside triphosphate pyrophosphorylase (dgtp) (EC 3.6.1.19), encoded by WP_092500270.1 or WP_092500837.1.
- DGMP + H2O → Deoxyguanosine + Phosphate in the cytosol. 5'-nucleotidase (dGMP) (EC 3.1.3.89), encoded by WP_092499667.1.
- DGTP + H2O → Deoxyguanosine + Inorganic triphosphate in the cytosol. Nucleoside triphosphate tripolyhydrolase (EC 3.1.5.1), encoded by WP_092499394.1.
- Reduced thioredoxin + UDP → DUDP + H2O + Oxidized thioredoxin in the cytosol. Ribonucleoside-diphosphate reductase (UDP) (EC 1.17.4.1), encoded by WP_092497348.1 or WP_092497721.1 or WP_092498292.1 or WP_092499094.1.
- ATP + DTMP ⇌ ADP + DTDP in the cytosol. DTMP kinase (EC 2.7.4.9), encoded by WP_092498603.1.
- ATP + DTDP ⇌ ADP + DTTP in the cytosol. Nucleoside-diphosphate kinase (ATP:dTDP) (EC 2.7.4.6), encoded by WP_092500759.1.
- DTTP + H2O → DTMP + H+ + Diphosphate in the cytosol. Nucleoside triphosphate pyrophosphorylase (dttp) (EC 3.6.1.19), encoded by WP_092500837.1.
- DTMP + H2O → Phosphate + Thymidine in the cytosol. 5'-nucleotidase (dTMP) (EC 3.1.3.89), encoded by WP_092499667.1.